Organism: Davidia involucrata
Source: MapMan bin assignment (PLAZA 5.0)

Genes assigned to this bin (3):
- Dinv14525
- Dinv19152
- Dinv28843

MapMan bin: Coenzyme metabolism > tetrahydrofolate metabolism > pterin biosynthesis > GTP-cyclohydrolase (GCH1)
Identifier: 7.5.2.1
Parent bin: Coenzyme metabolism > tetrahydrofolate metabolism > pterin biosynthesis
